Organism: Pseudomonas borbori. Proteins placed by automatic annotation (unreviewed entries).

Sub-pathway: sn-glycerol 3-phosphate from glycerol
Step 1 of 1: glycerol kinase (EC 2.7.1.30). Genes: glpK (SAMN05216190_105116, A0A1I5MW13)
  glycerol + ATP = sn-glycerol 3-phosphate + ADP + H(+) [RHEA:21644]

Pathway: glycerol degradation via glycerol kinase pathway (polyol metabolism) in Pseudomonas borbori.
